Pyrimidine salvage in Desulfotalea psychrophila LSv54

Genome GCF_000025945.1 (Thermodesulfobacteriota); 3 of 11 orthologous groups present.

- Upp, Uracil phosphoribosyltransferase (COG0035; EC 2.4.2.9): DP_RS03355 (WP_011187917.1, 208 aa)
  UMP + diphosphate = 5-phospho-alpha-D-ribose 1-diphosphate + uracil
- PyrR, Uracil phosphoribosyltransferase (COG2065; EC 2.4.2.9): DP_RS08200 (WP_011188857.1, 178 aa)
  UMP + diphosphate = 5-phospho-alpha-D-ribose 1-diphosphate + uracil
- NrdA, Ribonucleotide reductase alpha subunit (COG0209; EC 1.17.4.1): DP_RS14325 (WP_049785116.1, 729 aa)
  a 2'-deoxyribonucleoside 5'-diphosphate + [thioredoxin]-disulfide + H2O = a ribonucleoside 5'-diphosphate + [thioredoxin]-dithiol
Not found in this genome: Cdd (COG0295), SsnA (COG0402), Udk (COG0572), DeoA (COG0213), NrdB (COG0208), Tdk (COG1435), Udp (COG2820), URH1 (COG1957)
